# Cell cycle organisation > cytokinesis > preprophase microtubule organization > TON1-TRM-PP2A (TTP) preprophase band formation complex > component TRM

Organism: Glycine max
Source: MapMan bin assignment (PLAZA 5.0)

Genes assigned to this bin (8):
LOC100775311, LOC100808151, LOC100809978, LOC102660880, LOC102662105, LOC100793602, LOC100787391, LOC100805643

Identifier: 13.4.1.2.2
Parent bin: Cell cycle organisation > cytokinesis > preprophase microtubule organization > TON1-TRM-PP2A (TTP) preprophase band formation complex
